Lysine biosynthesis in Streptococcus pyogenes M1 GAS SF370

Genome GCF_000006785.2 (Bacilli); 2 of 12 orthologous groups present.

- DapA, 4-hydroxy-tetrahydrodipicolinate synthase (COG0329; EC 4.3.3.7): SPY_RS01205 (WP_010921877.1, 304 aa)
- ARO8, 2-aminoadipate aminotransferase (COG1167; EC 2.6.1.39): SPY_RS05060 (WP_010922340.1, 422 aa)
Not found in this genome: MetL1 (COG0527), Asd (COG0136), DapB (COG0289), DapD (COG2171), AbgB (COG1473), DapF (COG0253), LysA (COG0019), LysX (COG0189), Lys2b (COG3320), Saccharopine reductase (COG1748)
